Pentose phosphate pathway - Coxiella mudrowiae
KEGG pathway cey00030
Organism: Coxiella mudrowiae (Prokaryotes > Bacteria > other Gammaproteobacteria > Coxiella)
Derived from the reference map by orthology, which does not show that the pathway is active here.
Class: Metabolism > Carbohydrate metabolism

The pentose phosphate pathway is a process of glucose turnover that produces NADPH as reducing equivalents and pentoses as essential parts of nucleotides. There are two different phases in the pathway. One is irreversible oxidative phase in which glucose-6P is converted to ribulose-5P by oxidative decarboxylation, and NADPH is generated. The other is reversible non-oxidative phase in which phosphorylated sugars are interconverted to generate xylulose-5P, ribulose-5P, and ribose-5P. Phosphoribosyl pyrophosphate (PRPP) formed from ribose-5P is an activated compound used in the biosynthesis of histidine and purine/pyrimidine nucleotides. This pathway map also shows the Entner-Doudoroff pathway where 6-P-gluconate is dehydrated and then cleaved into pyruvate and glyceraldehyde-3P.

Pentose phosphate pathway (Pentose phosphate cycle) (module M00004, partly present):
1. beta-D-Glucose 6-phosphate => D-Glucono-1,5-lactone 6-phosphate. Reaction R02736 or R10907. No gene is listed for this step.
2. D-Glucono-1,5-lactone 6-phosphate => 6-Phospho-D-gluconate. Reaction R02035. No gene is listed for this step.
3. 6-Phospho-D-gluconate => D-Ribulose 5-phosphate. Reaction R01528 or R10221. No gene is listed for this step.
4. D-Ribulose 5-phosphate <=> D-Xylulose 5-phosphate (R01529, EC 5.1.3.1). Catalysed by ribulose-phosphate 3-epimerase: rpe (CleRT_00940).
5. From the product of step 3: D-Ribulose 5-phosphate <=> D-Ribose 5-phosphate. D-Ribose 5-phosphate <=> D-Ribulose 5-phosphate (R01056, EC 5.3.1.6). Catalysed by ribose 5-phosphate isomerase A: rpiA (CleRT_00640).
6. D-Ribose 5-phosphate + D-Xylulose 5-phosphate <=> Sedoheptulose 7-phosphate + D-Glyceraldehyde 3-phosphate. Sedoheptulose 7-phosphate + D-Glyceraldehyde 3-phosphate <=> D-Ribose 5-phosphate + D-Xylulose 5-phosphate (R01641, EC 2.2.1.1). Catalysed by transketolase: tkt (CleRT_01480).
7. Sedoheptulose 7-phosphate + D-Glyceraldehyde 3-phosphate <=> D-Erythrose 4-phosphate + D-Fructose 6-phosphate. Reaction R08575. No gene is listed for this step.
8. D-Erythrose 4-phosphate + D-Xylulose 5-phosphate <=> D-Fructose 6-phosphate + D-Glyceraldehyde 3-phosphate. D-Fructose 6-phosphate + D-Glyceraldehyde 3-phosphate <=> D-Erythrose 4-phosphate + D-Xylulose 5-phosphate (R01067, EC 2.2.1.1). Catalysed by transketolase: tkt.
9. D-Fructose 6-phosphate <=> alpha-D-Glucose 6-phosphate. alpha-D-Glucose 6-phosphate <=> D-Fructose 6-phosphate (R13199, EC 5.3.1.9). Catalysed by glucose-6-phosphate isomerase: pgi (CleRT_10610).
10. alpha-D-Glucose 6-phosphate <=> beta-D-Glucose 6-phosphate (R02739, EC 5.3.1.9). Catalysed by glucose-6-phosphate isomerase: pgi.

Formaldehyde assimilation, ribulose monophosphate pathway (module M00345, partly present):
1. D-Ribulose 5-phosphate + Formaldehyde <=> D-arabino-Hex-3-ulose 6-phosphate. Reaction R05338. No gene is listed for this step.
2. D-arabino-Hex-3-ulose 6-phosphate <=> D-Fructose 6-phosphate. Reaction R05339. No gene is listed for this step.
3. D-Fructose 6-phosphate => D-Fructose 1,6-bisphosphate. ATP + D-Fructose 6-phosphate <=> ADP + D-Fructose 1,6-bisphosphate (R00756, EC 2.7.1.11). Catalysed by ATP-dependent phosphofructokinase / diphosphate-dependent phosphofructokinase: CleRT_11730.
4. D-Fructose 1,6-bisphosphate <=> D-Glyceraldehyde 3-phosphate. D-Fructose 1,6-bisphosphate <=> Glycerone phosphate + D-Glyceraldehyde 3-phosphate (R01068, EC 4.1.2.13). Catalysed by fructose-bisphosphate aldolase, class II: fbaA (CleRT_01520).

Further reactions:
- 2-Dehydro-3-deoxy-6-phospho-D-gluconate <=> D-Glyceraldehyde 3-phosphate + Pyruvate (R05605, EC 4.1.2.14). Catalysed by 2-dehydro-3-deoxyphosphogluconate aldolase / (4S)-4-hydroxy-2-oxoglutarate aldolase: eda (CleRT_11770).
- D-Ribose 5-phosphate <=> 5-Phospho-alpha-D-ribose 1-diphosphate. ATP + D-Ribose 5-phosphate <=> AMP + 5-Phospho-alpha-D-ribose 1-diphosphate (R01049, EC 2.7.6.1). Catalysed by ribose-phosphate pyrophosphokinase: prs (CleRT_01190).
- D-Fructose 6-phosphate <=> D-Fructose 1,6-bisphosphate. Diphosphate + D-Fructose 6-phosphate <=> Orthophosphate + D-Fructose 1,6-bisphosphate (R00764, EC 2.7.1.90). Catalysed by ATP-dependent phosphofructokinase / diphosphate-dependent phosphofructokinase: CleRT_11730.
- alpha-D-Glucose 6-phosphate <=> beta-D-Fructose 6-phosphate (R02740, EC 5.3.1.9). Catalysed by glucose-6-phosphate isomerase: pgi.
- alpha-D-Ribose 1-phosphate <=> D-Ribose 5-phosphate (R01057, EC 5.4.2.2). Catalysed by phosphomannomutase / phosphoglucomutase: CleRT_13060.
- 2-Deoxy-D-ribose 5-phosphate <=> D-Glyceraldehyde 3-phosphate. 2-Deoxy-D-ribose 5-phosphate <=> D-Glyceraldehyde 3-phosphate + Acetaldehyde (R01066, EC 4.1.2.4). Catalysed by deoxyribose-phosphate aldolase: deoC (CleRT_00680).

Modules complete in this genome:
- PRPP biosynthesis, ribose-5P => PRPP (M00005)
